A KEGG organism pathway
Organism: Auxenochlorella protothecoides (Eukaryotes > Plants > Green algae > Trebouxiophyceae)
Derived from the reference map by orthology, which does not show that the pathway is active here.

Reactions:
- Succinate + Quinone => Fumarate + Hydroquinone. Quinone + Succinate <=> Hydroquinone + Fumarate (R02164, EC 1.3.5.1). Catalysed by succinate dehydrogenase (ubiquinone) flavoprotein subunit: F751_1347; succinate dehydrogenase (ubiquinone) iron-sulfur subunit: F751_4319, F751_4320; succinate dehydrogenase (ubiquinone) cytochrome b560 subunit: F751_6400; succinate dehydrogenase (ubiquinone) membrane anchor subunit: F751_3513.
- Ubiquinone + NADH + H+ => Ubiquinol + NAD+. Ubiquinone + NADH + H+ + 4 H+ <=> Ubiquinol + NAD+ + 4 H+ (R11945, EC 7.1.1.2). Catalysed by NADH-ubiquinone oxidoreductase chain 1: nad1 (ChprMp009); NADH-ubiquinone oxidoreductase chain 2: nad2 (ChprMp016); NADH-ubiquinone oxidoreductase chain 3: nad3 (ChprMp004), F751_0125; NADH-ubiquinone oxidoreductase chain 4: nad4 (ChprMp028); NADH-ubiquinone oxidoreductase chain 4L: nad4L (ChprMp007); NADH-ubiquinone oxidoreductase chain 5: nad5 (ChprMp029); NADH-ubiquinone oxidoreductase chain 6: nad6 (ChprMp006); NADH dehydrogenase (ubiquinone) Fe-S protein 1: F751_1133; NADH dehydrogenase (ubiquinone) Fe-S protein 2: nad7 (ChprMp033); NADH dehydrogenase (ubiquinone) Fe-S protein 3: nad9 (ChprMp001); NADH dehydrogenase (ubiquinone) Fe-S protein 8: F751_0492; NADH dehydrogenase (ubiquinone) flavoprotein 1: F751_1463; NADH dehydrogenase (ubiquinone) flavoprotein 2: F751_6426.
- Ubiquinone + Succinate <=> Ubiquinol + Fumarate (R13223, EC 1.3.5.1). Catalysed by succinate dehydrogenase (ubiquinone) flavoprotein subunit: F751_1347; succinate dehydrogenase (ubiquinone) iron-sulfur subunit: F751_4319, F751_4320.

Other genes on the map:
- F751_6773: NADH dehydrogenase [ubiquinone] iron-sulfur protein 4, mitochondrial [K03937]
- F751_4357: NADH dehydrogenase [ubiquinone] 1 alpha subcomplex subunit 2 [K03946]
- F751_2994: hypothetical protein [K03950]
- F751_2100: NADH dehydrogenase [ubiquinone] 1 alpha subcomplex subunit 8 [K03952]
- F751_6355: NADH dehydrogenase [ubiquinone] 1 alpha subcomplex subunit 9, mitochondrial [K03953]
- F751_1077: Acyl carrier protein, mitochondrial [K03955]
- F751_4487: putative NADH dehydrogenase [ubiquinone] 1 alpha subcomplex subunit 12 [K11352]
- F751_2330: NADH dehydrogenase [ubiquinone] 1 alpha subcomplex subunit 13 [K11353]
- F751_3105: hypothetical protein [K03959]
- F751_0814: NADH dehydrogenase [ubiquinone] 1 beta subcomplex subunit 7 [K03963]
- F751_6863: hypothetical protein [K03965]
- F751_3014: NADH dehydrogenase [ubiquinone] 1 beta subcomplex subunit 10-A [K03966]
- F751_6396: putative NADH dehydrogenase [K03885; EC 1.6.5.9]
- F751_2979: Cytochrome b-c1 complex subunit Rieske-1, mitochondrial [K00411; EC 7.1.1.8]
- cob (ChprMp002): cytochrome b [K00412]
- F751_0127: Cytochrome b [K00412]
- F751_1462: Cytochrome c1-1, heme protein, mitochondrial [K00413]
- F751_1241: Cytochrome b-c1 complex subunit 6 [K00416]
- F751_6233: Cytochrome b-c1 complex subunit 7 [K00417]
- F751_1545: hypothetical protein [K00419]
- F751_5808: Protoheme IX farnesyltransferase, mitochondrial [K02257; EC 2.5.1.141]
- cox3 (ChprMp034): cytochrome oxidase subunit III [K02262]
- cox1 (ChprMp021): cytochrome oxidase subunit I [K02256; EC 7.1.1.9]
- cox2 (ChprMp035): cytochrome oxidase subunit II [K02261]
- F751_0787: hypothetical protein [K02266]
- F751_0407: Cytochrome c oxidase subunit 6B [K02267]
- F751_3471: Cytochrome c oxidase assembly protein ctaG [K02258]
- F751_0948: Cytochrome c oxidase assembly protein COX15-like protein [K02259; EC 1.17.99.9]
- F751_3438: Cytochrome c [K08738]
- atpA (CP73_p048): CF1 alpha subunit of ATP synthase [K02111; EC 7.1.2.2, 7.2.2.1]
- atpB (CP73_p073): beta subunit of ATP synthase [K02112; EC 7.1.2.2, 7.2.2.1]
- F751_3679: ATP synthase gamma chain, chloroplastic [K02115]
- atpE (CP73_p074): CF1 epsilon subunit of ATP synthase [K02114]
- atpI (CP73_p045): CF0 subunit IV of ATP synthase [K02108]
- atpF (CP73_p047): CF0 subunit I of ATP synthase [K02109]
- F751_0191: ATP synthase subunit b', chloroplastic [K02109]
- atpH (CP73_p046): CF0 subunit III of ATP synthase [K02110]
- atp1 (ChprMp008): H(+)-transporting ATPase subunit 1 [K02132]
- F751_6742: ATP synthase subunit gamma, mitochondrial [K02136]
- F751_3788: ATP synthase subunit delta', mitochondrial [K02134]
- F751_3407: ATP synthase subunit epsilon, mitochondrial [K02135]
- F751_1369: ATP synthase subunit O, mitochondrial [K02137]
- atp6 (ChprMp003): H(+)-transporting ATPase F0 subunit 6 [K02126]
- F751_0126: ATP synthase subunit a [K02126]
- atp9 (ChprMp012): H(+)-transporting ATPase subunit 9 [K02128]
- F751_4477: hypothetical protein [K02140]
- F751_4958: V-type proton ATPase catalytic subunit A isoform 1 [K02145; EC 7.1.2.2]
- F751_1409: V-type proton ATPase subunit B 1 [K02147]
- F751_2685: V-type proton ATPase subunit C [K02148]
- F751_2657: V-type proton ATPase subunit D [K02149]
- F751_2021: V-type proton ATPase subunit E [K02150]
- F751_3977: V-type proton ATPase subunit F [K02151]
- F751_1160: V-type proton ATPase subunit G [K02152]
- F751_3005: putative V-type proton ATPase subunit H [K02144]
- F751_3451: V-type proton ATPase 116 kDa subunit a isoform 1 [K02154]
- F751_3676: V-type proton ATPase 16 kDa proteolipid subunit [K02155]
- F751_3146: putative V-type proton ATPase subunit d [K02146]
- F751_3147: V-type proton ATPase subunit d2 [K02146]
- F751_2991: hypothetical protein [K02153]
- F751_6917: Plasma membrane ATPase [K01535; EC 7.1.2.1]
- F751_3425: Soluble inorganic pyrophosphatase 1, chloroplastic [K01507; EC 3.6.1.1]

Compounds on the reference map, across all species:
H2O; ATP; NAD+; NADH; Oxygen; ADP; Orthophosphate; Diphosphate; Succinate; H+; Fumarate; Triphosphate

This pathway is Oxidative phosphorylation - Auxenochlorella protothecoides.
KEGG pathway apro00190
Class: Metabolism > Energy metabolism

Modules complete in this genome:
- NADH:ubiquinone oxidoreductase, mitochondria (M00142)
- Succinate dehydrogenase (ubiquinone) (M00148)
- Cytochrome bc1 complex respiratory unit (M00151)
